Organism: Mucilaginibacter gotjawali SA3-7, genome GCF_002355435.1 (Bacteroidota); 9 of 11 orthologous groups of one pathway present.

- PrsA, Phosphoribosylpyrophosphate synthetase (COG0462; EC 2.7.6.1): MgSA37_RS04825 (WP_096350099.1, 314 aa)
- HisG, ATP phosphoribosyltransferase (COG0040; EC 2.4.2.17): MgSA37_RS11685 (WP_096352105.1, 283 aa)
- HisA, Phosphoribosylformimino-5-aminoimidazole carboxamide ribonucleotide (ProFAR) isomerase (COG0106; EC 5.3.1.16): MgSA37_RS11660 (WP_096352097.1, 249 aa)
- HisF, Imidazole glycerol-phosphate, synthase subunit (COG0107; EC 4.3.2.10): MgSA37_RS11650 (WP_096352094.1, 258 aa)
- HisH, Imidazole glycerol-phosphate synthase, glutamine amidotransferase subunit (COG0118; EC 4.3.2.10): MgSA37_RS11665 (WP_096352099.1, 196 aa)
- HisB2, Imidazole glycerol-phosphate dehydratase (COG0131; EC 4.2.1.19): MgSA37_RS11670 (WP_096352100.1, 383 aa)
- HisB1/GmhB, Histidinol phosphatase, HAD superfamily (COG0241; EC 3.1.3.15): MgSA37_RS11670 (WP_096352100.1, 383 aa), MgSA37_RS11700 (WP_096352110.1, 163 aa)
- HIS2, Histidinol phosphatase, PHP family (COG1387; EC 3.1.3.15): MgSA37_RS16625 (WP_096353484.1, 557 aa)
- HisD, Histidinol dehydrogenase (COG0141; EC 1.1.1.23): MgSA37_RS11680 (WP_096352104.1, 433 aa)
Not found in this genome: HisI2 (COG0140), HisI1 (COG0139)

Pathway or system: Histidine biosynthesis.
